Nitrate reduction (denitrification) in Octadecabacter antarcticus 307

Class: Nitrogen metabolism. Proteins placed by automatic annotation (unreviewed entries).

Sub-pathway: dinitrogen from nitrate
Step 2 of 4: nitrite reductase (NO-forming) (EC 1.7.2.1). Genes: OAN307_c07250 (M9R2K9)
  nitric oxide + Fe(III)-[cytochrome c] + H2O = Fe(II)-[cytochrome c] + nitrite + 2 H(+) [RHEA:15233]
